L-methionine biosynthesis via salvage pathway in Celeribacter marinus

Class: Amino-acid biosynthesis. Proteins placed by automatic annotation (unreviewed entries).

Sub-pathway: S-methyl-5-thio-alpha-D-ribose 1-phosphate from S-methyl-5'-thioadenosine (phosphorylase route)
Step 1 of 1: S-methyl-5'-thioadenosine phosphorylase (EC 2.4.2.28). Genes: mtnP (IMCC12053_2663, A0A0P0ADP8)
  S-methyl-5'-thioadenosine + phosphate = 5-(methylsulfanyl)-alpha-D-ribose 1-phosphate + adenine [RHEA:11852]
